Pathway: Lipopolysaccharide biosynthesis - Shewanella japonica
KEGG pathway sja00540
Organism: Shewanella japonica (Prokaryotes > Bacteria > other Gammaproteobacteria > Shewanella)
Derived from the reference map by orthology, which does not show that the pathway is active here.
Class: Metabolism > Glycan biosynthesis and metabolism

KDO2-lipid A biosynthesis, Raetz pathway, LpxL-LpxM type (module M00060, complete in this genome)
Step 1: UDP-N-acetyl-alpha-D-glucosamine => UDP-3-O-(3-hydroxytetradecanoyl)-N-acetylglucosamine. (3R)-3-Hydroxytetradecanoyl-[acyl-carrier protein] + UDP-N-acetyl-alpha-D-glucosamine <=> Acyl-carrier protein + UDP-3-O-(3-hydroxytetradecanoyl)-N-acetylglucosamine (R04567, EC 2.3.1.129). Catalysed by UDP-N-acetylglucosamine acyltransferase: SJ2017_1413.
Step 2: UDP-3-O-(3-hydroxytetradecanoyl)-N-acetylglucosamine => UDP-3-O-(3-hydroxytetradecanoyl)-D-glucosamine. UDP-3-O-(3-hydroxytetradecanoyl)-N-acetylglucosamine + H2O <=> UDP-3-O-(3-hydroxytetradecanoyl)-D-glucosamine + Acetate (R04587, EC 3.5.1.108). Catalysed by UDP-3-O-[3-hydroxymyristoyl] N-acetylglucosamine deacetylase: SJ2017_0394.
Step 3: UDP-3-O-(3-hydroxytetradecanoyl)-D-glucosamine => UDP-2,3-bis(3-hydroxytetradecanoyl)glucosamine. UDP-3-O-(3-hydroxytetradecanoyl)-D-glucosamine + (3R)-3-Hydroxytetradecanoyl-[acyl-carrier protein] <=> UDP-2,3-bis(3-hydroxytetradecanoyl)glucosamine + Acyl-carrier protein (R04550, EC 2.3.1.191). Catalysed by UDP-3-O-[3-hydroxymyristoyl] glucosamine N-acyltransferase: SJ2017_1411.
Step 4: UDP-2,3-bis(3-hydroxytetradecanoyl)glucosamine => Lipid X. UDP-2,3-bis(3-hydroxytetradecanoyl)glucosamine + H2O <=> UMP + Lipid X (R04549, EC 3.6.1.54). Catalysed by UDP-2,3-diacylglucosamine hydrolase: SJ2017_1568.
Step 5: UDP-2,3-bis(3-hydroxytetradecanoyl)glucosamine + Lipid X => Lipid A disaccharide. UDP-2,3-bis(3-hydroxytetradecanoyl)glucosamine + Lipid X <=> UDP + Lipid A disaccharide (R04606, EC 2.4.1.182). Catalysed by lipid-A-disaccharide synthase: SJ2017_1414.
Step 6: Lipid A disaccharide => 2,3,2'3'-Tetrakis(3-hydroxytetradecanoyl)-D-glucosaminyl-1,6-beta-D-glucosamine 1,4'-bisphosphate. ATP + Lipid A disaccharide <=> ADP + 2,3,2'3'-Tetrakis(3-hydroxytetradecanoyl)-D-glucosaminyl-1,6-beta-D-glucosamine 1,4'-bisphosphate (R04657, EC 2.7.1.130). Catalysed by tetraacyldisaccharide 4'-kinase: SJ2017_2475.
Step 7: 2,3,2'3'-Tetrakis(3-hydroxytetradecanoyl)-D-glucosaminyl-1,6-beta-D-glucosamine 1,4'-bisphosphate => 3-Deoxy-D-manno-octulosonyl-lipid IV(A). 2,3,2'3'-Tetrakis(3-hydroxytetradecanoyl)-D-glucosaminyl-1,6-beta-D-glucosamine 1,4'-bisphosphate + CMP-3-deoxy-D-manno-octulosonate <=> 3-Deoxy-D-manno-octulosonyl-lipid IV(A) + CMP (R04658, EC 2.4.99.12). Catalysed by 3-deoxy-D-manno-octulosonic-acid transferase: SJ2017_0056.
Step 8: 3-Deoxy-D-manno-octulosonyl-lipid IV(A) => KDO2-lipid IVA. 3-Deoxy-D-manno-octulosonyl-lipid IV(A) + CMP-3-deoxy-D-manno-octulosonate <=> KDO2-lipid IVA + CMP (R05074, EC 2.4.99.13). Catalysed by 3-deoxy-D-manno-octulosonic-acid transferase: SJ2017_0056.
Step 9: KDO2-lipid IVA => Lauroyl-KDO2-lipid IV(A). Dodecanoyl-[acyl-carrier protein] + KDO2-lipid IVA <=> Lauroyl-KDO2-lipid IV(A) + Acyl-carrier protein (R05146, EC 2.3.1.241). Catalysed by Kdo2-lipid IVA lauroyltransferase/acyltransferase: SJ2017_3424.
Step 10: Lauroyl-KDO2-lipid IV(A) => KDO2-lipid A. Tetradecanoyl-[acp] + Lauroyl-KDO2-lipid IV(A) <=> KDO2-lipid A + Acyl-carrier protein (R05075, EC 2.3.1.243). Catalysed by lauroyl-Kdo2-lipid IVA myristoyltransferase: SJ2017_1761.

Further reactions
* 4'-Dephosphorylated 1-PEtN-KDO-lipid A => H. pylori KDO-lipid A. 4'-Dephosphorylated 1-PEtN-KDO-lipid A + H2O <=> H. pylori KDO-lipid A + (R)-3-(Tetradecanoyloxy)hexadecanoic acid (R12204, EC 3.1.1.-). Catalysed by lipid A 3-O-deacylase: SJ2017_0621, SJ2017_0484.
* 3-Deoxy-D-manno-octulosonyl-lipid IV(A) => 4-O-Phospho-alpha-Kdo-(2->6)-lipid IVA. 3-Deoxy-D-manno-octulosonyl-lipid IV(A) + ATP <=> 4-O-Phospho-alpha-Kdo-(2->6)-lipid IVA + ADP (R09767, EC 2.7.1.166). Catalysed by 3-deoxy-D-manno-octulosonic acid kinase: SJ2017_0057.
* (9Z)-Hexadec-9-enoyl-KDO2-lipid IV(A) => Palmitoleoyl-myristoyl-KDO2-lipid A. Tetradecanoyl-[acp] + (9Z)-Hexadec-9-enoyl-KDO2-lipid IV(A) <=> Palmitoleoyl-myristoyl-KDO2-lipid A + Acyl-carrier protein (R12197, EC 2.3.1.243). Catalysed by lauroyl-Kdo2-lipid IVA myristoyltransferase: SJ2017_1761.
* KDO2-lipid A => 3'-O-Deacylated KDO2-lipid A. KDO2-lipid A + H2O <=> 3'-O-Deacylated KDO2-lipid A + (R)-3-(Tetradecanoyloxy)tetradecanoic acid (R12196, EC 3.1.1.-). Catalysed by lipid A 3-O-deacylase: SJ2017_0621, SJ2017_0484.
* D-Arabinose 5-phosphate => 3-Deoxy-D-manno-octulosonate 8-phosphate. 3-Deoxy-D-manno-octulosonate 8-phosphate + Orthophosphate <=> Phosphoenolpyruvate + D-Arabinose 5-phosphate + H2O (R03254, EC 2.5.1.55). Catalysed by 2-dehydro-3-deoxyphosphooctonate aldolase (KDO 8-P synthase): SJ2017_1052.
* 3-Deoxy-D-manno-octulosonate 8-phosphate => 3-Deoxy-D-manno-octulosonate. 3-Deoxy-D-manno-octulosonate 8-phosphate + H2O <=> 3-Deoxy-D-manno-octulosonate + Orthophosphate (R03350, EC 3.1.3.45). Catalysed by 3-deoxy-D-manno-octulosonate 8-phosphate phosphatase (KDO 8-P phosphatase): SJ2017_3635.
* 3-Deoxy-D-manno-octulosonate => CMP-3-deoxy-D-manno-octulosonate. CTP + 3-Deoxy-D-manno-octulosonate <=> Diphosphate + CMP-3-deoxy-D-manno-octulosonate (R03351, EC 2.7.7.38). Catalysed by 3-deoxy-manno-octulosonate cytidylyltransferase (CMP-KDO synthetase): SJ2017_2243.
* D-glycero-beta-D-manno-Heptose 7-phosphate => D-glycero-beta-D-manno-Heptose 1,7-bisphosphate. ATP + D-glycero-beta-D-manno-Heptose 7-phosphate <=> ADP + D-glycero-beta-D-manno-Heptose 1,7-bisphosphate (R05646, EC 2.7.1.167). Catalysed by D-beta-D-heptose 7-phosphate kinase / D-beta-D-heptose 1-phosphate adenosyltransferase: SJ2017_3423.
* D-glycero-beta-D-manno-Heptose 1,7-bisphosphate => D-glycero-beta-D-manno-Heptose 1-phosphate. D-glycero-beta-D-manno-Heptose 1,7-bisphosphate + H2O <=> D-glycero-beta-D-manno-Heptose 1-phosphate + Orthophosphate (R05647, EC 3.1.3.82). Catalysed by D-glycero-D-manno-heptose 1,7-bisphosphate phosphatase: SJ2017_2533.
* D-glycero-beta-D-manno-Heptose 1-phosphate => ADP-D-glycero-beta-D-manno-heptose. ATP + D-glycero-beta-D-manno-Heptose 1-phosphate <=> Diphosphate + ADP-D-glycero-beta-D-manno-heptose (R05644, EC 2.7.7.70). Catalysed by D-beta-D-heptose 7-phosphate kinase / D-beta-D-heptose 1-phosphate adenosyltransferase: SJ2017_3423.
* ADP-D-glycero-beta-D-manno-heptose <=> ADP-L-glycero-beta-D-manno-heptose (R05176, EC 5.1.3.20). Catalysed by ADP-L-glycero-D-manno-heptose 6-epimerase: SJ2017_0491.
* D-glycero-alpha-D-manno-Heptose 1,7-bisphosphate => D-glycero-alpha-D-manno-Heptose 1-phosphate. D-glycero-alpha-D-manno-Heptose 1,7-bisphosphate + H2O <=> D-glycero-alpha-D-manno-Heptose 1-phosphate + Orthophosphate (R09771, EC 3.1.3.83). Catalysed by D-glycero-D-manno-heptose 1,7-bisphosphate phosphatase: SJ2017_2533.
* Octadecanoyl-[acyl-carrier protein] + H. pylori KDO2-lipid IVA <=> Stearoyl-KDO2-lipid IVA + Acyl-carrier protein (R12193, EC 2.3.1.-). Catalysed by Kdo2-lipid IVA lauroyltransferase/acyltransferase: SJ2017_3424.
* D-Arabinose 5-phosphate <=> D-Ribulose 5-phosphate (R01530, EC 5.3.1.13). Catalysed by arabinose-5-phosphate isomerase: SJ2017_3634.
* 3-Deoxy-D-manno-octulosonyl-lipid IV(A) + CMP-3-deoxy-D-manno-octulosonate <=> Di[3-deoxy-D-manno-octulosonyl]-lipid IV(A) + CMP (R06285, EC 2.4.99.13). Catalysed by 3-deoxy-D-manno-octulosonic-acid transferase: SJ2017_0056.

Modules complete in this genome
* KDO2-lipid A biosynthesis, Raetz pathway, LpxL-LpxM type (M00060)
